Organism: Callorhinus ursinus. Proteins placed by automatic annotation (unreviewed entries).

Sub-pathway: acetoacetate and fumarate from L-phenylalanine
Step 1 of 6: phenylalanine 4-monooxygenase (EC 1.14.16.1). Genes: PAH (A0A3Q7R9M7)
  (6R)-L-erythro-5,6,7,8-tetrahydrobiopterin + L-phenylalanine + O2 = (4aS,6R)-4a-hydroxy-L-erythro-5,6,7,8-tetrahydrobiopterin + L-tyrosine [RHEA:20273]
Step 2 of 6: tyrosine transaminase (EC 2.6.1.5); aromatic-amino-acid transaminase (EC 2.6.1.57). Genes: TAT (A0A3Q7QGM0)
  L-tyrosine + 2-oxoglutarate = 3-(4-hydroxyphenyl)pyruvate + L-glutamate [RHEA:15093]
Step 4 of 6: homogentisate 1,2-dioxygenase (EC 1.13.11.5). Genes: HGD (A0A3Q7NTI4)
  homogentisate + O2 = 4-maleylacetoacetate + H(+) [RHEA:15449]
Step 5 of 6: maleylacetoacetate isomerase (EC 5.2.1.2); glutathione transferase (EC 2.5.1.18). Genes: GSTZ1 (A0A3Q7P4T0)
  4-maleylacetoacetate = 4-fumarylacetoacetate [RHEA:14817]
  RX + glutathione = an S-substituted glutathione + a halide anion + H(+) [RHEA:16437]
Step 6 of 6: fumarylacetoacetase (EC 3.7.1.2). Genes: FAH (A0A3Q7QTM1)
  4-fumarylacetoacetate + H2O = acetoacetate + fumarate + H(+) [RHEA:10244]

Pathway: L-phenylalanine degradation (amino-acid degradation) in Callorhinus ursinus.
